L-serine biosynthesis in Rhizophagus clarus

Class: Amino-acid biosynthesis. Proteins placed by automatic annotation (unreviewed entries).

Sub-pathway: L-serine from 3-phospho-D-glycerate
Step 1 of 3: phosphoglycerate dehydrogenase (EC 1.1.1.95). Genes: RclHR1_06330014 (A0A2Z6RSG4)
  (2R)-3-phosphoglycerate + NAD(+) = 3-phosphooxypyruvate + NADH + H(+) [RHEA:12641]
Step 2 of 3: phosphoserine transaminase (EC 2.6.1.52). Genes: RclHR1_01670017 (A0A2Z6RAX2)
  O-phospho-L-serine + 2-oxoglutarate = 3-phosphooxypyruvate + L-glutamate [RHEA:14329]
  4-(phosphooxy)-L-threonine + 2-oxoglutarate = (R)-3-hydroxy-2-oxo-4-phosphooxybutanoate + L-glutamate [RHEA:16573]

Not placed at a step:
Other members. Genes: RclHR1_00170031 (A0A2Z6QJ54)
